Tricarboxylic acid cycle in Gossypium gossypioides

Class: Carbohydrate metabolism. Proteins placed by automatic annotation (unreviewed entries).

Sub-pathway: succinate from succinyl-CoA (ligase route)
Step 1 of 1: succinate--CoA ligase (ADP-forming) (EC 6.2.1.5). Genes: Gogos_000510 (A0A7J9CTM8)
  succinate + ATP + CoA = succinyl-CoA + ADP + phosphate [RHEA:17661]

Sub-pathway: fumarate from succinate (eukaryal route)
Step 1 of 1: succinate dehydrogenase (EC 1.3.5.1). Genes: Gogos_017290 (A0A7J9BAA5)
  a quinone + succinate = fumarate + a quinol [RHEA:40523]

Not placed at a step:
Other members. Genes: Gogos_016851 (A0A7J9B8Z3)
